Organism: Streptomyces nanshensis. Proteins placed by automatic annotation (unreviewed entries).

Sub-pathway: chorismate from D-erythrose 4-phosphate and phosphoenolpyruvate
Step 1 of 7: 3-deoxy-7-phosphoheptulonate synthase (EC 2.5.1.54). Genes: AN218_14645 (A0A1E7L4D3), AN218_13890 (A0A1E7L4X4), AN218_01915 (A0A1E7LC92), AN221_35015 (A0A1E7LIJ0), AN221_35020 (A0A1E7LIL9), AN221_29125 (A0A1E7LN22), AN221_28015 (A0A1E7LN35)
  D-erythrose 4-phosphate + phosphoenolpyruvate + H2O = 7-phospho-2-dehydro-3-deoxy-D-arabino-heptonate + phosphate [RHEA:14717]
Step 2 of 7: 3-dehydroquinate synthase (EC 4.2.3.4). Genes: aroB (AN218_16120, A0A1E7L3Z4), aroB (AN221_39470, A0A1E7LGR2)
  7-phospho-2-dehydro-3-deoxy-D-arabino-heptonate = 3-dehydroquinate + phosphate [RHEA:21968]
Step 3 of 7: 3-dehydroquinate dehydratase (EC 4.2.1.10). Genes: aroQ (AN218_32420, A0A1E7KI24), aroQ (AN221_39475, A0A1E7LGH4)
  3-dehydroquinate = 3-dehydroshikimate + H2O [RHEA:21096]
Step 4 of 7: shikimate dehydrogenase (NADP(+)) (EC 1.1.1.25). Genes: aroE (AN218_32415, A0A1E7KI56)
  shikimate + NADP(+) = 3-dehydroshikimate + NADPH + H(+) [RHEA:17737]
Step 5 of 7: shikimate kinase (EC 2.7.1.71). Genes: aroK (AN218_16125, A0A1E7L3I8)
  shikimate + ATP = 3-phosphoshikimate + ADP + H(+) [RHEA:13121]
Step 6 of 7: 3-phosphoshikimate 1-carboxyvinyltransferase (EC 2.5.1.19). Genes: aroA (AN221_40895, A0A1E7LFV0)
  3-phosphoshikimate + phosphoenolpyruvate = 5-O-(1-carboxyvinyl)-3-phosphoshikimate + phosphate [RHEA:21256]
Step 7 of 7: chorismate synthase (EC 4.2.3.5). Genes: aroC (AN218_16130, A0A1E7L3J0), aroC (AN221_39465, A0A1E7LGG8)
  5-O-(1-carboxyvinyl)-3-phosphoshikimate = chorismate + phosphate [RHEA:21020]

Pathway: chorismate biosynthesis (metabolic intermediate biosynthesis) in Streptomyces nanshensis.
